KBase model GCF_001444365.1: Purine metabolism
Organism: Colwellia sp. MT41
52 reactions and 39 genes.
The model file names no subsystems; reactions are grouped by the subsystem or pathway that their identifiers have in BiGG, VMH, KEGG or MetaCyc, so a group may be only a fragment of its pathway.

1. guanosine-3',5'-bis(diphosphate) 3'-diphosphohydrolase, EC 3.1.7.2
   H2O + Guanosine 3',5'-bis(diphosphate) -> PPi + GDP  (cytosol)
   Genes: CMT41_RS17970 and CMT41_RS14030

2. ATP:AMP phosphotransferase, EC 2.7.4.3
   ATP + AMP + H+ <-> 2 ADP  (cytosol)
   Genes: CMT41_RS13590

3. 1-(5-Phospho-D-ribosyl)-5-amino-4-imidazolecarboxylate carboxy-lyase, EC 4.1.1.21
   H+ + 5'-Phosphoribosyl-4-carboxy-5-aminoimidazole -> CO2 + AIR  (cytosol)
   Genes: (CMT41_RS00130 and CMT41_RS00125) or CMT41_RS00125 or CMT41_RS00130

4. 2-(Formamido)-N1-(5-phosphoribosyl)acetamidine cyclo-ligase (ADP-forming), EC 6.3.3.1
   ATP + 5'-Phosphoribosylformylglycinamidine <-> ADP + Phosphate + H+ + AIR  (cytosol)
   Genes: CMT41_RS06755

5. Allantoate amidinohydrolase, EC 3.5.3.4
   H2O + Allantoate <-> Urea + Ureidoglycolate  (cytosol)
   Genes: CMT41_RS17545

6. (S)-ureidoglycolate amidohydrolase (decarboxylating), EC 3.5.1.116, 3.5.3.19
   H2O + 2 H+ + Ureidoglycolate -> CO2 + 2 NH3 + Glyoxalate  (cytosol)
   Genes: CMT41_RS17560

7. rxn04457
   5-Hydroxy-2-oxo-4-ureido-2,5-dihydro-1H-imidazole-5-carboxylate -> CO2 + (R)-Allantoin  (cytosol)

8. 5-phosphoribosylamine:diphosphate phospho-alpha-D-ribosyltransferase (glutamate-amidating), EC 2.4.2.14
   H2O + L-Glutamine + PRPP -> PPi + L-Glutamate + H+ + 5-Phosphoribosylamine  (cytosol)
   Genes: CMT41_RS13215

9. 5-Phospho-D-ribosylamine:glycine ligase (ADP-forming), EC 6.3.4.13
   ATP + Glycine + 5-Phosphoribosylamine -> ADP + Phosphate + H+ + GAR  (cytosol)
   Genes: CMT41_RS02140

10. 10-Formyltetrahydrofolate:5'-phosphoribosylglycinamide formyltransferase, EC 2.1.2.2
   10-Formyltetrahydrofolate + GAR <-> H+ + Tetrahydrofolate + N-Formyl-GAR  (cytosol)
   Genes: CMT41_RS06750

11. 10-Formyltetrahydrofolate:5'-phosphoribosyl-5-amino-4-imidazolecarboxamide formyltransferase, EC 2.1.2.3
   10-Formyltetrahydrofolate + AICAR <-> Tetrahydrofolate + FAICAR  (cytosol)
   Genes: CMT41_RS02130

12. IMP 1,2-hydrolase (decyclizing), EC 2.1.2.3, 3.5.4.10
   H2O + IMP <-> FAICAR  (cytosol)
   Genes: CMT41_RS02130

13. 5'-Phosphoribosylformylglycinamide:L-glutamine amido-ligase (ADP-forming), EC 6.3.5.3
   H2O + ATP + L-Glutamine + N-Formyl-GAR -> ADP + Phosphate + L-Glutamate + H+ + 5'-Phosphoribosylformylglycinamidine  (cytosol)
   Genes: CMT41_RS12730

14. ATP:GDP phosphotransferase, EC 2.7.4.6
   ATP + GDP <-> ADP + GTP  (cytosol)
   Genes: CMT41_RS14660

15. P1,P4-bis(5'-adenosyl)-tetraphosphate nucleotidebisphosphohydrolase, EC 3.6.1.41
   H2O + AppppA -> 2 ADP  (cytosol)
   Genes: CMT41_RS15825

16. ATP:(d)GMP phosphotransferase, EC 2.7.4.12, 2.7.4.8
   ATP + H+ + dGMP <-> ADP + dGDP  (cytosol)
   Genes: CMT41_RS17960

17. ATP:dGDP phosphotransferase, EC 2.7.4.6
   ATP + dGDP <-> ADP + dGTP  (cytosol)
   Genes: CMT41_RS14660

18. guanosine:phosphate alpha-D-ribosyltransferase, EC 2.4.2.1, 2.4.2.15
   Phosphate + Guanosine <-> Guanine + Ribose 1-phosphate  (cytosol)
   Genes: CMT41_RS10935 and CMT41_RS01430

19. GMP:diphosphate 5-phospho-alpha-D-ribosyltransferase, EC 2.4.2.22, 2.4.2.7, 2.4.2.8
   PRPP + Guanine -> PPi + H+ + GMP  (cytosol)
   Genes: CMT41_RS13385 and CMT41_RS11080

20. ATP:guanosine 5'-phosphotransferase, EC 2.7.1.73
   ATP + Guanosine <-> ADP + H+ + GMP  (cytosol)
   Genes: CMT41_RS11515

21. ATP:GMP phosphotransferase, EC 2.7.4.8
   ATP + H+ + GMP <-> ADP + GDP  (cytosol)
   Genes: CMT41_RS17960

22. Deoxyguanosine:orthophosphate ribosyltransferase, EC 2.4.2.1, 2.4.2.4
   Phosphate + Deoxyguanosine <-> Guanine + deoxyribose-1-phosphate  (cytosol)
   Genes: CMT41_RS10935 and CMT41_RS01430

23. Guanine aminohydrolase, EC 3.5.4.3
   H2O + H+ + Guanine -> NH3 + XAN  (cytosol)
   Genes: CMT41_RS17565

24. hypoxanthine:NAD+ oxidoreductase, EC 1.17.1.4
   H2O + NAD + HYXN <-> NADH + H+ + XAN  (cytosol)
   Genes: CMT41_RS17530 or CMT41_RS17525 or CMT41_RS17525

25. xanthine:NAD+ oxidoreductase, EC 1.1.1.204, 1.17.1.4
   H2O + NAD + XAN -> NADH + H+ + Urate  (cytosol)
   Genes: CMT41_RS17530 and CMT41_RS17525

26. XMP:pyrophosphate phosphoribosyltransferase, EC 2.4.2.22, 2.4.2.8
   PRPP + XAN -> PPi + H+ + XMP  (cytosol)
   Genes: CMT41_RS13385 and CMT41_RS11080

27. IMP:NAD+ oxidoreductase, EC 1.1.1.205
   H2O + NAD + IMP <-> NADH + H+ + XMP  (cytosol)
   Genes: CMT41_RS14605

28. Xanthosine-5'-phosphate:L-glutamine amido-ligase (AMP-forming), EC 6.3.5.2
   H2O + ATP + L-Glutamine + XMP -> PPi + AMP + L-Glutamate + 3 H+ + GMP  (cytosol)

29. Xanthosine:orthophosphate ribosyltransferase, EC 2.4.2.-, 2.4.2.1
   Phosphate + Xanthosine <-> XAN + Ribose 1-phosphate  (cytosol)
   Genes: CMT41_RS10935 and CMT41_RS01430

30. inosine:phosphate alpha-D-ribosyltransferase, EC 2.4.2.1, 2.4.2.15
   Phosphate + Inosine <-> HYXN + Ribose 1-phosphate  (cytosol)
   Genes: CMT41_RS10935 and CMT41_RS01430

31. IMP:diphosphate phospho-D-ribosyltransferase, EC 2.4.2.8
   PRPP + HYXN -> PPi + H+ + IMP  (cytosol)
   Genes: CMT41_RS13385 and CMT41_RS11080

32. IMP:L-aspartate ligase (GDP-forming), EC 6.3.4.4
   GTP + L-Aspartate + IMP -> Phosphate + GDP + 2 H+ + Adenylosuccinate  (cytosol)
   Genes: CMT41_RS01510

33. N6-(1,2-dicarboxyethyl)AMP AMP-lyase (fumarate-forming), EC 4.3.2.2
   Adenylosuccinate <-> AMP + Fumarate  (cytosol)
   Genes: CMT41_RS07795

34. 1-(5'-Phosphoribosyl)-5-amino-4-(N-succinocarboxamide)-imidazole AMP-lyase, EC 4.3.2.2
   SAICAR <-> H+ + Fumarate + AICAR  (cytosol)
   Genes: CMT41_RS07795

35. ATP:inosine 5'-phosphotransferase, EC 2.7.1.73
   ATP + Inosine <-> ADP + H+ + IMP  (cytosol)
   Genes: CMT41_RS11515

36. Deoxyinosine:orthophosphate ribosyltransferase, EC 2.4.2.1, 2.4.2.4
   Phosphate + Deoxyinosine <-> HYXN + deoxyribose-1-phosphate  (cytosol)
   Genes: CMT41_RS10935 and CMT41_RS01430

37. Deoxyadenosine:orthophosphate ribosyltransferase, EC 2.4.2.1
   Phosphate + Deoxyadenosine <-> Adenine + deoxyribose-1-phosphate  (cytosol)
   Genes: CMT41_RS10935 and CMT41_RS01430

38. AMP:diphosphate phospho-D-ribosyltransferase, EC 2.4.2.7, 2.4.2.8
   PRPP + Adenine -> PPi + AMP + H+  (cytosol)
   Genes: CMT41_RS12945

39. Adenosine:phosphate alpha-D-ribosyltransferase, EC 2.4.2.1
   Phosphate + Adenosine <-> Adenine + Ribose 1-phosphate  (cytosol)
   Genes: CMT41_RS10935 and CMT41_RS01430

40. 1-(5-Phosphoribosyl)-5-amino-4-carboxyimidazole:L-aspartate ligase (ADP-forming), EC 6.3.2.6
   ATP + L-Aspartate + 5'-Phosphoribosyl-4-carboxy-5-aminoimidazole -> ADP + Phosphate + H+ + SAICAR  (cytosol)
   Genes: CMT41_RS07770

41. ATP:IDP phosphotransferase, EC 2.7.4.6
   ATP + IDP <-> ADP + ITP  (cytosol)
   Genes: CMT41_RS14660

42. ADPribose ribophosphohydrolase, EC 3.6.1.-, 3.6.1.13, 3.6.1.21
   H2O + ADPribose -> AMP + 2 H+ + ribose-5-phosphate  (cytosol)
   Genes: CMT41_RS14355

43. 2'-Deoxyadenosine 5'-diphosphate:oxidized-thioredoxin 2'-oxidoreductase, EC 1.17.4.1
   ADP + trdrd -> H2O + dADP + trdox  (cytosol)
   Genes: CMT41_RS09595 or CMT41_RS09590

44. ATP:dAMP phosphotransferase, EC 2.7.4.11, 2.7.4.3
   ATP + H+ + dAMP <-> ADP + dADP  (cytosol)
   Genes: CMT41_RS13590

45. ATP:dADP phosphotransferase, EC 2.7.4.6
   ATP + dADP <-> ADP + dATP  (cytosol)
   Genes: CMT41_RS14660

46. ATP:sulfate adenylyltransferase, EC 2.7.7.4
   ATP + Sulfate <-> PPi + APS  (cytosol)
   Genes: CMT41_RS10440 or CMT41_RS10435

47. ATP:adenylylsulfate 3'-phosphotransferase, EC 2.7.1.25
   ATP + APS <-> ADP + 3-phosphoadenylylsulfate + H+  (cytosol)
   Genes: CMT41_RS10425

48. ATP:GTP 3'-diphosphotransferase, EC 2.7.6.5
   ATP + GTP <-> AMP + 2 H+ + Guanosine 5'-triphosphate,3'-diphosphate  (cytosol)
   Genes: CMT41_RS14030 or CMT41_RS17970

49. ATP diphosphate-lyase (cyclizing; 3',5'-cyclic-AMP-forming), EC 4.6.1.1
   ATP -> PPi + H+ + cAMP  (cytosol)
   Genes: (CMT41_RS14430 and CMT41_RS08955) or (CMT41_RS14430 and CMT41_RS08955)

50. 2'-Deoxyguanosine 5'-diphosphate:oxidized-thioredoxin 2'-oxidoreductase, EC 1.17.4.1
   GDP + trdrd -> H2O + dGDP + trdox  (cytosol)
   Genes: CMT41_RS09595 or CMT41_RS09590

51. Deoxyadenosine aminohydrolase, EC 3.5.4.4
   H2O + H+ + Deoxyadenosine -> NH3 + Deoxyinosine  (cytosol)
   Genes: CMT41_RS10930 and CMT41_RS03410

52. Adenosine aminohydrolase, EC 3.5.4.4
   H2O + H+ + Adenosine -> NH3 + Inosine  (cytosol)
   Genes: CMT41_RS10930 and CMT41_RS03410